D-ribose degradation in Pannonibacter tanglangensis

Class: Carbohydrate metabolism. Proteins placed by automatic annotation (unreviewed entries).

Sub-pathway: D-ribose 5-phosphate from beta-D-ribopyranose
Step 2 of 2: ribokinase (EC 2.7.1.15). Genes: rbsK (GWI72_13110, A0A7X5F3R9)
  D-ribose + ATP = D-ribose 5-phosphate + ADP + H(+) [RHEA:13697]
